Siroheme biosynthesis in Rhizobacter gummiphilus

Class: Porphyrin-containing compound metabolism. Proteins placed by automatic annotation (unreviewed entries).

Other members. Genes: A4W93_10930 (A0A1W6L811)
